One subsystem of KBase model GCF_000591055.1, a genome-scale metabolic model of Natronomonas moolapensis 8.8.11: 27 reactions and 5 genes.
The model file names no subsystems; reactions are grouped by the subsystem or pathway that their identifiers have in BiGG, VMH, KEGG or MetaCyc, so a group may be only a fragment of its pathway.

1. Phosphatidylserine syntase (n-C14:0), EC 2.7.8.8
   L-Serine + CDP-1,2-ditetradecanoylglycerol => CMP + 2 H+ + phosphatidylserine ditetradecanoyl  (cytosol)
   Genes: NMLP_RS04155

2. Phosphatidylserine decarboxylase (n-C14:0), EC 4.1.1.65
   2 H+ + phosphatidylserine ditetradecanoyl <=> CO2 + phosphatidylethanolamine ditetradecanoyl  (cytosol)
   Genes: NMLP_RS06325

3. Phosphatidylserine syntase (n-C16:1), EC 2.7.8.8
   L-Serine + CDP-1,2-dihexadec-9-enoylglycerol => CMP + 2 H+ + phosphatidylserine dihexadec-9-enoyl  (cytosol)
   Genes: NMLP_RS04155

4. Phosphatidylserine decarboxylase (n-C16:1), EC 4.1.1.65
   2 H+ + phosphatidylserine dihexadec-9-enoyl <=> CO2 + phosphatidylethanolamine dihexadec-9enoyl  (cytosol)
   Genes: NMLP_RS06325

5. Phosphatidylglycerol synthase (n-C16:0), EC 2.7.8.5
   Glycerol-3-phosphate + CDP-1,2-dihexadecanoylglycerol <=> CMP + Phosphatidylglycerophosphate dihexadecanoyl  (cytosol)
   Genes: NMLP_RS10365

6. Phosphatidylglycerol synthase (n-C18:1), EC 2.7.8.5
   Glycerol-3-phosphate + CDP-1,2-dioctadec-11-enoylglycerol <=> CMP + Phosphatidylglycerophosphate dioctadec-11-enoyl  (cytosol)
   Genes: NMLP_RS10365

7. Phosphatidylserine syntase (n-C12:0), EC 2.7.8.8
   L-Serine + CDP-1,2-didodecanoylglycerol => CMP + 2 H+ + phosphatidylserine didodecanoyl  (cytosol)
   Genes: NMLP_RS04155

8. Phosphatidylserine decarboxylase (n-C12:0), EC 4.1.1.65
   2 H+ + phosphatidylserine didodecanoyl <=> CO2 + phosphatidylethanolamine didodecanoyl  (cytosol)
   Genes: NMLP_RS06325

9. sn-Glycerol-3-phosphate:(acceptor) 2-oxidoreductase, EC 1.1.5.3, 1.1.99.5
   FAD + H+ + Glycerol-3-phosphate <=> Glycerone-phosphate + FADH2  (cytosol)
   Genes: glpB or glpA

10. Phosphatidylglycerol synthase (n-C14:1), EC 2.7.8.5
   Glycerol-3-phosphate + CDP-1,2-ditetradec-7-enoylglycerol <=> CMP + Phosphatidylglycerophosphate ditetradec-7-enoyl  (cytosol)
   Genes: NMLP_RS10365

11. Phosphatidylserine syntase (n-C18:1), EC 2.7.8.8
   L-Serine + CDP-1,2-dioctadec-11-enoylglycerol => CMP + 2 H+ + phosphatidylserine dioctadec-11-enoyl  (cytosol)
   Genes: NMLP_RS04155

12. Phosphatidylserine decarboxylase (n-C18:1), EC 4.1.1.65
   2 H+ + phosphatidylserine dioctadec-11-enoyl <=> CO2 + phosphatidylethanolamine dioctadec-11-enoyl  (cytosol)
   Genes: NMLP_RS06325

13. Phosphatidylglycerol synthase (n-C14:0), EC 2.7.8.5
   Glycerol-3-phosphate + CDP-1,2-ditetradecanoylglycerol <=> CMP + Phosphatidylglycerophosphate ditetradecanoyl  (cytosol)
   Genes: NMLP_RS10365

14. Phosphatidylserine syntase (n-C14:1), EC 2.7.8.8
   L-Serine + CDP-1,2-ditetradec-7-enoylglycerol => CMP + 2 H+ + phosphatidylserine ditetradec-7-enoyl  (cytosol)
   Genes: NMLP_RS04155

15. Phosphatidylserine decarboxylase (n-C14:1), EC 4.1.1.65
   2 H+ + phosphatidylserine ditetradec-7-enoyl <=> CO2 + phosphatidylethanolamine ditetradec-7-enoyl  (cytosol)
   Genes: NMLP_RS06325

16. Phosphatidylglycerol synthase (n-C12:0), EC 2.7.8.5
   Glycerol-3-phosphate + CDP-1,2-didodecanoylglycerol <=> CMP + Phosphatidylglycerophosphate didodecanoyl  (cytosol)
   Genes: NMLP_RS10365

17. Phosphatidylserine syntase (n-C16:0), EC 2.7.8.8
   L-Serine + CDP-1,2-dihexadecanoylglycerol => CMP + 2 H+ + phosphatidylserine dihexadecanoyl  (cytosol)
   Genes: NMLP_RS04155

18. Phosphatidylserine decarboxylase (n-C16:0), EC 4.1.1.65
   2 H+ + phosphatidylserine dihexadecanoyl <=> CO2 + phosphatidylethanolamine dihexadecanoyl  (cytosol)
   Genes: NMLP_RS06325

19. Phosphatidylglycerol synthase (n-C16:1), EC 2.7.8.5
   Glycerol-3-phosphate + CDP-1,2-dihexadec-9-enoylglycerol <=> CMP + Phosphatidylglycerophosphate dihexadec-9-enoyl  (cytosol)
   Genes: NMLP_RS10365

20. sn-Glycero-3-phosphoethanolamine glycerophosphohydrolase, EC 3.1.4.2, 3.1.4.46
   H+ + Glycerol-3-phosphate + Aminoethanol => H2O + Glycerophosphoethanolamine  (cytosol)

21. Lysophospholipase L1 (2-acylglycerophosphoethanolamine, n-C18:1) (periplasm), EC 3.1.1.5
   H+ + Glycerophosphoethanolamine + octadecenoate => H2O + L-2-Lysophosphatidylethanolamine  (cytosol)

22. Phospholipase A2 (phosphatidylethanolamine, n-C18:0) (periplasm), EC 3.1.1.4
   3 H+ + ocdca + L-2-Lysophosphatidylethanolamine => H2O + phosphatidylethanolamine dioctadecanoyl  (cytosol)

23. Phosphatidylserine decarboxylase (n-C18:0), EC 4.1.1.65
   2 H+ + phosphatidylserine dioctadecanoyl <=> CO2 + phosphatidylethanolamine dioctadecanoyl  (cytosol)
   Genes: NMLP_RS06325

24. CDP-diacylglycerol synthetase (n-C18:0), EC 2.7.7.41
   CTP + 1,2-dioctadecanoyl-sn-glycerol 3-phosphate => PPi + H+ + CDP-1,2-dioctadecanoylglycerol  (cytosol)

25. Phosphatidylserine syntase (n-C18:0), EC 2.7.8.8
   L-Serine + CDP-1,2-dioctadecanoylglycerol => CMP + 2 H+ + phosphatidylserine dioctadecanoyl  (cytosol)
   Genes: NMLP_RS04155

26. Phosphatidylglycerol synthase (n-C18:0), EC 2.7.8.5
   Glycerol-3-phosphate + CDP-1,2-dioctadecanoylglycerol <=> CMP + Phosphatidylglycerophosphate dioctadecanoyl  (cytosol)
   Genes: NMLP_RS10365

27. phosphatidylglycerol phosphate phosphatase (n-C18:0), EC 3.1.3.27
   H2O + Phosphatidylglycerophosphate dioctadecanoyl => Phosphate + H+ + Phosphatidylglycerol dioctadecanoyl  (cytosol)

Subsystem: Glycerophospholipid metabolism